Cellular respiration > oxidative phosphorylation > cytochrome c reductase complex > Rieske iron-sulphur component UCR1
Brassica napus, MapMan bin assignment (PLAZA 5.0)

Identifier: 2.4.3.4
Parent bin: Cellular respiration > oxidative phosphorylation > cytochrome c reductase complex

Genes assigned to this bin (11):
A02p01920 A02p01930 A03p05970 A03p05980 A10p24810 C02p06140 C02p06150 C03p07010 C03p07020 C09p63630 C09p63660
